(R)-pantothenate biosynthesis in Gimesia benthica

Class: Cofactor biosynthesis. Proteins placed by automatic annotation (unreviewed entries).

Sub-pathway: (R)-pantoate from 3-methyl-2-oxobutanoate
Step 1 of 2: 3-methyl-2-oxobutanoate hydroxymethyltransferase (EC 2.1.2.11). Genes: panB (F1728_02455, A0A6I6A6Y6)
  (6R)-5,10-methylene-5,6,7,8-tetrahydrofolate + 3-methyl-2-oxobutanoate + H2O = 2-dehydropantoate + (6S)-5,6,7,8-tetrahydrofolate [RHEA:11824]

Sub-pathway: beta-alanine from L-aspartate
Step 1 of 1: aspartate 1-decarboxylase (EC 4.1.1.11). Genes: panD (F1728_03865, A0A6I6A9V9)
  L-aspartate + H(+) = beta-alanine + CO2 [RHEA:19497]

Sub-pathway: (R)-pantothenate from (R)-pantoate and beta-alanine
Step 1 of 1: pantoate--beta-alanine ligase (AMP-forming) (EC 6.3.2.1). Genes: panC (F1728_09340, A0A6I6A9X6)
  (R)-pantoate + beta-alanine + ATP = (R)-pantothenate + AMP + diphosphate + H(+) [RHEA:10912]
